Quinolate metabolism in Paramuricea clavata

Class: Secondary metabolite metabolism. Proteins placed by automatic annotation (unreviewed entries).

Member: aminocarboxymuconate-semialdehyde decarboxylase (EC 4.1.1.45). Genes: PACLA_8A026184 (A0A7D9IZB5)
  (2Z,4Z)-2-amino-3-carboxymuconate 6-semialdehyde + H(+) = 2-aminomuconate 6-semialdehyde + CO2 [RHEA:16557]
